One subsystem of EMBL GEMs Nocardiopsis alba ATCC BAA 2165, a genome-scale metabolic model of Nocardiopsis alba ATCC BAA 2165: 129 reactions and 68 genes.
The model file names no subsystems; reactions are grouped by the subsystem or pathway that their identifiers have in BiGG, VMH, KEGG or MetaCyc, so a group may be only a fragment of its pathway.

1. 1,2 diacylglycerol transport via flipping (periplasm to cytoplasm, n-C14:1)
   1,2-Diacyl-sn-glycerol (ditetradec-7-enoyl, n-C14:1) [periplasm] => 1,2-Diacyl-sn-glycerol (ditetradec-7-enoyl, n-C14:1) [cytosol]

2. 1,2 diacylglycerol transport via flipping (periplasm to cytoplasm, n-C18:0)
   1,2-Diacyl-sn-glycerol (dioctadecanoyl, n-C18:0) [periplasm] => 1,2-Diacyl-sn-glycerol (dioctadecanoyl, n-C18:0) [cytosol]

3. 2-Acyl-sn-glycero-3-phosphoethanolamine (n-C12:0) transporter via facilitated diffusion (periplasm)
   2-Acyl-sn-glycero-3-phosphoethanolamine (n-C12:0) [periplasm] => 2-Acyl-sn-glycero-3-phosphoethanolamine (n-C12:0) [cytosol]

4. 2-Acyl-sn-glycero-3-phosphoethanolamine (n-C14:0) transporter via facilitated diffusion (periplasm)
   2-Acyl-sn-glycero-3-phosphoethanolamine (n-C14:0) [periplasm] => 2-Acyl-sn-glycero-3-phosphoethanolamine (n-C14:0) [cytosol]

5. 2-Acyl-sn-glycero-3-phosphoethanolamine (n-C14:1) transporter via facilitated diffusion (periplasm)
   2-Acyl-sn-glycero-3-phosphoethanolamine (n-C14:1) [periplasm] => 2-Acyl-sn-glycero-3-phosphoethanolamine (n-C14:1) [cytosol]

6. 2-Acyl-sn-glycero-3-phosphoethanolamine (n-C16:0) transporter via facilitated diffusion (periplasm)
   2-Acyl-sn-glycero-3-phosphoethanolamine (n-C16:0) [periplasm] => 2-Acyl-sn-glycero-3-phosphoethanolamine (n-C16:0) [cytosol]

7. 2-Acyl-sn-glycero-3-phosphoethanolamine (n-C16:1) transporter via facilitated diffusion (periplasm)
   2-Acyl-sn-glycero-3-phosphoethanolamine (n-C16:1) [periplasm] => 2-Acyl-sn-glycero-3-phosphoethanolamine (n-C16:1) [cytosol]

8. 2-Acyl-sn-glycero-3-phosphoethanolamine (n-C18:0) transporter via facilitated diffusion (periplasm)
   2-Acyl-sn-glycero-3-phosphoethanolamine (n-C18:0) [periplasm] => 2-Acyl-sn-glycero-3-phosphoethanolamine (n-C18:0) [cytosol]

9. 2-Acyl-sn-glycero-3-phosphoethanolamine (n-C18:1) transporter via facilitated diffusion (periplasm)
   2-Acyl-sn-glycero-3-phosphoethanolamine (n-C18:1) [periplasm] => 2-Acyl-sn-glycero-3-phosphoethanolamine (n-C18:1) [cytosol]

10. 2-Acyl-sn-glycero-3-phosphoglycerol (n-C12:0) transporter via facilitated diffusion (periplasm)
   2-Acyl-sn-glycero-3-phosphoglycerol (n-C12:0) [periplasm] => 2-Acyl-sn-glycero-3-phosphoglycerol (n-C12:0) [cytosol]

11. 2-Acyl-sn-glycero-3-phosphoglycerol (n-C14:0) transporter via facilitated diffusion (periplasm)
   2-Acyl-sn-glycero-3-phosphoglycerol (n-C14:0) [periplasm] => 2-Acyl-sn-glycero-3-phosphoglycerol (n-C14:0) [cytosol]

12. 2-Acyl-sn-glycero-3-phosphoglycerol (n-C14:1) transporter via facilitated diffusion (periplasm)
   2-Acyl-sn-glycero-3-phosphoglycerol (n-C14:1) [periplasm] => 2-Acyl-sn-glycero-3-phosphoglycerol (n-C14:1) [cytosol]

13. 2-Acyl-sn-glycero-3-phosphoglycerol (n-C16:0) transporter via facilitated diffusion (periplasm)
   2-Acyl-sn-glycero-3-phosphoglycerol (n-C16:0) [periplasm] => 2-Acyl-sn-glycero-3-phosphoglycerol (n-C16:0) [cytosol]

14. 2-Acyl-sn-glycero-3-phosphoglycerol (n-C16:1) transporter via facilitated diffusion (periplasm)
   2-Acyl-sn-glycero-3-phosphoglycerol (n-C16:1) [periplasm] => 2-Acyl-sn-glycero-3-phosphoglycerol (n-C16:1) [cytosol]

15. 2-Acyl-sn-glycero-3-phosphoglycerol (n-C18:0) transporter via facilitated diffusion (periplasm)
   2-Acyl-sn-glycero-3-phosphoglycerol (n-C18:0) [periplasm] => 2-Acyl-sn-glycero-3-phosphoglycerol (n-C18:0) [cytosol]

16. 2-Acyl-sn-glycero-3-phosphoglycerol (n-C18:1) transporter via facilitated diffusion (periplasm)
   2-Acyl-sn-glycero-3-phosphoglycerol (n-C18:1) [periplasm] => 2-Acyl-sn-glycero-3-phosphoglycerol (n-C18:1) [cytosol]

17. H+/Isovalerate symport (periplasm)
   H+ [periplasm] + 3-Methylbutanoic acid [periplasm] => H+ [cytosol] + 3-Methylbutanoic acid [cytosol]
   Genes: WP_014910821.1

18. Na+/Isovalerate symport (periplasm)
   Sodium [periplasm] + 3-Methylbutanoic acid [periplasm] => Sodium [cytosol] + 3-Methylbutanoic acid [cytosol]
   Genes: WP_014910821.1

19. 4-hydroxybenzoaldehyde transport in via proton symport  (periplasm)
   H+ [periplasm] + 4-Hydroxybenzaldehyde [periplasm] => H+ [cytosol] + 4-Hydroxybenzaldehyde [cytosol]

20. 4 hydroxyphenylacetate transport in via proton symport periplasm
   H+ [periplasm] + 4-Hydroxyphenylacetate [periplasm] => H+ [cytosol] + 4-Hydroxyphenylacetate [cytosol]
   Genes: WP_041561937.1

21. 5-Dehydro-D-gluconate transport via proton symport, reversible (periplasm)
   5-Dehydro-D-gluconate [periplasm] + H+ [periplasm] <=> 5-Dehydro-D-gluconate [cytosol] + H+ [cytosol]
   Genes: WP_014909870.1

22. Acetoacetate transport via proton symport  (periplasm)
   Acetoacetate [periplasm] + H+ [periplasm] <=> Acetoacetate [cytosol] + H+ [cytosol]
   Genes: WP_041562189.1

23. Acetate reversible transport via proton symport (periplasm)
   Acetate [periplasm] + H+ [periplasm] <=> Acetate [cytosol] + H+ [cytosol]
   Genes: WP_014908206.1 or WP_014910821.1

24. Na+/Acetate symport (periplasm)
   Acetate [periplasm] + Sodium [periplasm] <=> Acetate [cytosol] + Sodium [cytosol]
   Genes: WP_014908364.1 or WP_014910821.1

25. Adenine transport via proton symport (reversible) (periplasm)
   Adenine [periplasm] + H+ [periplasm] <=> Adenine [cytosol] + H+ [cytosol]
   Genes: AC3XPO_RS14055 or WP_026124757.1

26. D-alanyl-D-alanine (DalaDala) transport via ABC system (periplasm)
   ATP [cytosol] + H2O [cytosol] + D-Alanyl-D-alanine [periplasm] => ADP [cytosol] + D-Alanyl-D-alanine [cytosol] + H+ [cytosol] + Phosphate [cytosol]
   Genes: WP_014908187.1 and AC3XPO_RS05510 and AC3XPO_RS05515 and WP_014913184.1 and WP_041561688.1

27. Allantoin transport in via proton symport (periplasm)
   Allantoin [periplasm] + H+ [periplasm] <=> Allantoin [cytosol] + H+ [cytosol]
   Genes: WP_014911855.1

28. L-arabinose transport via proton antiport (periplasm)
   L-Arabinose [cytosol] + H+ [periplasm] => H+ [cytosol] + L-Arabinose [periplasm]
   Genes: WP_014908396.1

29. Arsenite transporter via sodium antiport (periplasm)
   Arsenite [cytosol] + Sodium [periplasm] => Sodium [cytosol] + Arsenite [periplasm]
   Genes: WP_014913538.1

30. Aspartate transport via proton symport (2 H) (periplasm)
   L-Aspartate [periplasm] + 2 H+ [periplasm] => L-Aspartate [cytosol] + 2 H+ [cytosol]
   Genes: WP_014908206.1

31. Butanesulfonate transport via ABC system (periplasm)
   ATP [cytosol] + H2O [cytosol] + Butanesulfonate [periplasm] => ADP [cytosol] + Butanesulfonate [cytosol] + H+ [cytosol] + Phosphate [cytosol]
   Genes: (WP_014908843.1 and WP_014911294.1 and WP_014912477.1) or (AC3XPO_RS17060 and AC3XPO_RS17065 and WP_041561930.1)

32. Butyrate transport via proton symport, reversible (periplasm)
   Butyrate (n-C4:0) [periplasm] + H+ [periplasm] <=> Butyrate (n-C4:0) [cytosol] + H+ [cytosol]
   Genes: WP_014910821.1 or WP_041562189.1

33. Butyrate transport via sodium symport (periplasm)
   Butyrate (n-C4:0) [periplasm] + Sodium [periplasm] => Butyrate (n-C4:0) [cytosol] + Sodium [cytosol]
   Genes: WP_014910821.1

34. Benzyl alcohol transport in via proton symport (periplasm)
   H+ [periplasm] + Benzyl alcohol [periplasm] => H+ [cytosol] + Benzyl alcohol [cytosol]

35. Benzoate transport in via proton symport (periplasm)
   H+ [periplasm] + Benzoate [periplasm] => H+ [cytosol] + Benzoate [cytosol]
   Genes: WP_014908206.1

36. Calcium transport via ABC system (periplasm), EC 3.6.3.8
   ATP [cytosol] + H2O [cytosol] + Calcium [periplasm] => ADP [cytosol] + Calcium [cytosol] + H+ [cytosol] + Phosphate [cytosol]
   Genes: WP_014910004.1

37. L-Cysteinylglycine (Cys-Gly) transport via ABC system (periplasm)
   ATP [cytosol] + H2O [cytosol] + Cys-Gly [periplasm] => ADP [cytosol] + Cys-Gly [cytosol] + H+ [cytosol] + Phosphate [cytosol]
   Genes: WP_014908187.1 and AC3XPO_RS05510 and AC3XPO_RS05515 and WP_014913184.1 and WP_041561688.1

38. Choline transport via proton symport (periplasm)
   Choline [periplasm] + H+ [periplasm] => Choline [cytosol] + H+ [cytosol]
   Genes: WP_051018245.1

39. CO2 transporter via diffusion (periplasm)
   CO2 [periplasm] <=> CO2 [cytosol]
   Genes: none (spontaneous)

40. D-carnitine outward transport (H+ antiport)
   D-Carnitine [periplasm] + H+ [periplasm] <=> D-Carnitine [cytosol] + H+ [cytosol]
   Genes: WP_014908854.1

41. L-carnitine outward transport (H+ antiport)
   L-Carnitine [periplasm] + H+ [periplasm] <=> L-Carnitine [cytosol] + H+ [cytosol]
   Genes: WP_014908854.1

42. Crotonobetaine transport via ABC system (periplasm)
   ATP [cytosol] + H2O [cytosol] + Crotonobetaine [periplasm] => ADP [cytosol] + Crotonobetaine [cytosol] + H+ [cytosol] + Phosphate [cytosol]

43. Cronobetaine outward transport (H+ antiport)
   Crotonobetaine [periplasm] + H+ [periplasm] <=> Crotonobetaine [cytosol] + H+ [cytosol]
   Genes: WP_014908854.1

44. Copper transport via ABC system (periplasm), EC 3.6.3.4
   ATP [cytosol] + H2O [cytosol] + Cu2+ [periplasm] => ADP [cytosol] + Cu2+ [cytosol] + H+ [cytosol] + Phosphate [cytosol]
   Genes: WP_014908676.1 and WP_014909601.1 and AC3XPO_RS18720

45. D-arabinose transport via proton antiport (periplasm)
   H+ [periplasm] + D Arabinose [cytosol] => H+ [cytosol] + D Arabinose [periplasm]
   Genes: WP_014908396.1 or AC3XPO_RS08100

46. Ethanesulfonate transport via ABC system (periplasm)
   ATP [cytosol] + H2O [cytosol] + Ethanesulfonate [periplasm] => ADP [cytosol] + Ethanesulfonate [cytosol] + H+ [cytosol] + Phosphate [cytosol]
   Genes: (WP_014908843.1 and WP_014911294.1 and WP_014912477.1) or (AC3XPO_RS17060 and AC3XPO_RS17065 and WP_041561930.1)

47. Ethanol reversible transport via diffusion (periplasm)
   Ethanol [periplasm] <=> Ethanol [cytosol]
   Genes: none (spontaneous)

48. Enterochelin transport2 via ABC system periplasm
   ATP [cytosol] + Enterochelin [cytosol] + H2O [cytosol] => ADP [cytosol] + H+ [cytosol] + Phosphate [cytosol] + Enterochelin [periplasm]
   Genes: WP_014913262.1

49. Enterochelin transport (secretion)
   Enterochelin [cytosol] + H+ [periplasm] => H+ [cytosol] + Enterochelin [periplasm]
   Genes: WP_014908178.1 or WP_014908987.1

50. Fumarate transport via proton symport (2 H) (periplasm)
   Fumarate [periplasm] + 2 H+ [periplasm] => Fumarate [cytosol] + 2 H+ [cytosol]
   Genes: WP_014908206.1

51. D-galactose transport in via proton symport (periplasm)
   D-Galactose [periplasm] + H+ [periplasm] => D-Galactose [cytosol] + H+ [cytosol]
   Genes: WP_014911892.1

52. D-galacturonate transport via proton symport, reversible (periplasm)
   D-Galacturonate [periplasm] + H+ [periplasm] <=> D-Galacturonate [cytosol] + H+ [cytosol]
   Genes: WP_014912991.1

53. D-gluconate transport via proton symport, reversible (periplasm)
   D-Gluconate [periplasm] + H+ [periplasm] <=> D-Gluconate [cytosol] + H+ [cytosol]
   Genes: WP_014909870.1

54. D-glucose transport in via proton symport (periplasm)
   D-Glucose [periplasm] + H+ [periplasm] => D-Glucose [cytosol] + H+ [cytosol]
   Genes: WP_014911892.1 or WP_042281583.1

55. D-glucuronate transport via proton symport, reversible (periplasm)
   D-Glucuronate [periplasm] + H+ [periplasm] <=> D-Glucuronate [cytosol] + H+ [cytosol]
   Genes: WP_014912991.1

56. Na+/glutamate symport (periplasm)
   L-Glutamate [periplasm] + Sodium [periplasm] => L-Glutamate [cytosol] + Sodium [cytosol]
   Genes: WP_014912443.1

57. Glycine betaine transport via proton symport (periplasm)
   Glycine betaine [periplasm] + H+ [periplasm] => Glycine betaine [cytosol] + H+ [cytosol]
   Genes: WP_014908854.1

58. Glycolate transport via proton symport, reversible (periplasm)
   Glycolate [periplasm] + H+ [periplasm] <=> Glycolate [cytosol] + H+ [cytosol]

59. Glycolate transport via sodium symport (periplasm)
   Glycolate [periplasm] + Sodium [periplasm] => Glycolate [cytosol] + Sodium [cytosol]
   Genes: WP_014908364.1

60. Glycerol transport via channel (periplasm)
   Glycerol [cytosol] <=> Glycerol [periplasm]
   Genes: none (spontaneous)

61. Guanine transport in via proton symport (periplasm)
   Guanine [periplasm] + H+ [periplasm] => Guanine [cytosol] + H+ [cytosol]
   Genes: AC3XPO_RS14055

62. H2O transport via diffusion (periplasm)
   H2O [periplasm] <=> H2O [cytosol]
   Genes: none (spontaneous)

63. Hexanoate transport via proton symport, reversible (periplasm)
   H+ [periplasm] + Hexanoate (n-C6:0) [periplasm] <=> H+ [cytosol] + Hexanoate (n-C6:0) [cytosol]
   Genes: WP_041562189.1

64. L-histidine transport via ABC system (periplasm), EC 3.6.3.21
   ATP [cytosol] + H2O [cytosol] + L-Histidine [periplasm] => ADP [cytosol] + H+ [cytosol] + L-Histidine [cytosol] + Phosphate [cytosol]
   Genes: (AC3XPO_RS05185 and WP_014913056.1) or (WP_014910160.1 and WP_014912920.1 and WP_014912963.1 and AC3XPO_RS17560 and AC3XPO_RS17575)

65. Hypoxanthine transport in via proton symport (periplasm)
   H+ [periplasm] + Hypoxanthine [periplasm] => H+ [cytosol] + Hypoxanthine [cytosol]
   Genes: AC3XPO_RS14055

66. L-idonate transport via proton symport, reversible (periplasm), EC 3.6.3
   H+ [periplasm] + L-Idonate [periplasm] <=> H+ [cytosol] + L-Idonate [cytosol]
   Genes: WP_014909870.1

67. Isethionate transport via ABC system (periplasm)
   ATP [cytosol] + H2O [cytosol] + Isethionic acid [periplasm] => ADP [cytosol] + H+ [cytosol] + Isethionic acid [cytosol] + Phosphate [cytosol]
   Genes: (WP_014908843.1 and WP_014911294.1 and WP_014912477.1) or (AC3XPO_RS17060 and AC3XPO_RS17065 and WP_041561930.1)

68. L-leucine transport via ABC system (periplasm)
   ATP [cytosol] + H2O [cytosol] + L-Leucine [periplasm] => ADP [cytosol] + H+ [cytosol] + L-Leucine [cytosol] + Phosphate [cytosol]
   Genes: WP_014910160.1 and WP_014912920.1 and WP_014912963.1 and AC3XPO_RS17560 and AC3XPO_RS17575

69. D-Malate transport via proton symport (2 H) (periplasm)
   2 H+ [periplasm] + D-Malate [periplasm] => 2 H+ [cytosol] + D-Malate [cytosol]
   Genes: WP_014908206.1

70. Malate transport via proton symport (2 H) (periplasm)
   2 H+ [periplasm] + L-Malate [periplasm] => 2 H+ [cytosol] + L-Malate [cytosol]
   Genes: WP_014908206.1

71. Methanol reversible transport via diffusion (periplasm)
   Methanol [periplasm] <=> Methanol [cytosol]
   Genes: none (spontaneous)

72. Manganese (Mn+2) transport in via proton symport (periplasm)
   H+ [periplasm] + Mn2+ [periplasm] => H+ [cytosol] + Mn2+ [cytosol]
   Genes: WP_014908196.1 and WP_014910166.1 and WP_014912529.1

73. Methanesulfonate transport via ABC system (periplasm)
   ATP [cytosol] + H2O [cytosol] + Methanesulfonate [periplasm] => ADP [cytosol] + H+ [cytosol] + Methanesulfonate [cytosol] + Phosphate [cytosol]
   Genes: (WP_014908843.1 and WP_014911294.1 and WP_014912477.1) or (AC3XPO_RS17060 and AC3XPO_RS17065 and WP_041561930.1)

74. Oxaloacetate transport via proton symport 2 H  periplasm
   2 H+ [periplasm] + Oxaloacetate [periplasm] => 2 H+ [cytosol] + Oxaloacetate [cytosol]
   Genes: WP_014908206.1 or WP_014911336.1

75. Orotate transport via proton symport (2 H) (periplasm)
   2 H+ [periplasm] + Orotate [periplasm] => 2 H+ [cytosol] + Orotate [cytosol]
   Genes: WP_014908206.1

76. Oxalate:Formate antiporter (periplasm)
   Formate [cytosol] + Oxalate [periplasm] <=> Oxalate [cytosol] + Formate [periplasm]

77. Phosphatidate transport via ABC system (n-C14:1, periplasm)
   ATP [cytosol] + H2O [cytosol] + 1,2-ditetradec-7-enoyl-sn-glycerol 3-phosphate [cytosol] => ADP [cytosol] + H+ [cytosol] + Phosphate [cytosol] + 1,2-ditetradec-7-enoyl-sn-glycerol 3-phosphate [periplasm]
   Genes: WP_041562089.1

78. Phosphatidate transport via ABC system (n-C18:0, periplasm)
   ATP [cytosol] + H2O [cytosol] + 1,2-dioctadecanoyl-sn-glycerol 3-phosphate [cytosol] => ADP [cytosol] + H+ [cytosol] + Phosphate [cytosol] + 1,2-dioctadecanoyl-sn-glycerol 3-phosphate [periplasm]
   Genes: WP_041562089.1

79. Phenylacetic acid transport via sodium symport MSF
   Sodium [periplasm] + Phenylacetic acid [periplasm] <=> Sodium [cytosol] + Phenylacetic acid [cytosol]

80. Phosphatidylethanolamine transport via ABC system (n-C12:0, periplasm)
   ATP [cytosol] + H2O [cytosol] + Phosphatidylethanolamine (didodecanoyl, n-C12:0) [cytosol] => ADP [cytosol] + H+ [cytosol] + Phosphate [cytosol] + Phosphatidylethanolamine (didodecanoyl, n-C12:0) [periplasm]
   Genes: WP_014913262.1 or WP_041562089.1

81. Phosphatidylethanolamine transport via ABC system (n-C14:0, periplasm)
   ATP [cytosol] + H2O [cytosol] + Phosphatidylethanolamine (ditetradecanoyl, n-C14:0) [cytosol] => ADP [cytosol] + H+ [cytosol] + Phosphate [cytosol] + Phosphatidylethanolamine (ditetradecanoyl, n-C14:0) [periplasm]
   Genes: WP_041562089.1

82. Phosphatidylethanolamine transport via ABC system (n-C14:1, periplasm)
   ATP [cytosol] + H2O [cytosol] + Phosphatidylethanolamine (ditetradec-7-enoyl, n-C14:1) [cytosol] => ADP [cytosol] + H+ [cytosol] + Phosphate [cytosol] + Phosphatidylethanolamine (ditetradec-7-enoyl, n-C14:1) [periplasm]
   Genes: WP_041562089.1

83. Phosphatidylethanolamine transport via ABC system (n-C16:0, periplasm)
   ATP [cytosol] + H2O [cytosol] + Phosphatidylethanolamine (dihexadecanoyl, n-C16:0) [cytosol] => ADP [cytosol] + H+ [cytosol] + Phosphate [cytosol] + Phosphatidylethanolamine (dihexadecanoyl, n-C16:0) [periplasm]
   Genes: WP_014913262.1 or WP_041562089.1

84. Phosphatidylethanolamine transport via ABC system (n-C16:1, periplasm)
   ATP [cytosol] + H2O [cytosol] + Phosphatidylethanolamine (dihexadec-9enoyl, n-C16:1) [cytosol] => ADP [cytosol] + H+ [cytosol] + Phosphate [cytosol] + Phosphatidylethanolamine (dihexadec-9enoyl, n-C16:1) [periplasm]
   Genes: WP_014913262.1 or WP_041562089.1

85. Phosphatidylethanolamine transport via ABC system (n-C18:0, periplasm)
   ATP [cytosol] + H2O [cytosol] + Phosphatidylethanolamine (dioctadecanoyl, n-C18:0) [cytosol] => ADP [cytosol] + H+ [cytosol] + Phosphate [cytosol] + Phosphatidylethanolamine (dioctadecanoyl, n-C18:0) [periplasm]
   Genes: WP_014913262.1 or WP_041562089.1

86. Phosphatidylethanolamine transport via ABC system (n-C18:1, periplasm)
   ATP [cytosol] + H2O [cytosol] + Phosphatidylethanolamine (dioctadec-11-enoyl, n-C18:1) [cytosol] => ADP [cytosol] + H+ [cytosol] + Phosphate [cytosol] + Phosphatidylethanolamine (dioctadec-11-enoyl, n-C18:1) [periplasm]
   Genes: WP_014913262.1 or WP_041562089.1

87. Phosphatidylglycerol transport via ABC system (n-C12:0, periplasm)
   ATP [cytosol] + H2O [cytosol] + Phosphatidylglycerol (didodecanoyl, n-C12:0) [cytosol] => ADP [cytosol] + H+ [cytosol] + Phosphate [cytosol] + Phosphatidylglycerol (didodecanoyl, n-C12:0) [periplasm]
   Genes: WP_041562089.1

88. Phosphatidylglycerol transport via ABC system (n-C14:0, periplasm)
   ATP [cytosol] + H2O [cytosol] + Phosphatidylglycerol (ditetradecanoyl, n-C14:0) [cytosol] => ADP [cytosol] + H+ [cytosol] + Phosphate [cytosol] + Phosphatidylglycerol (ditetradecanoyl, n-C14:0) [periplasm]
   Genes: WP_041562089.1

89. Phosphatidylglycerol transport via ABC system (n-C14:1, periplasm)
   ATP [cytosol] + H2O [cytosol] + Phosphatidylglycerol (ditetradec-7-enoyl, n-C14:1) [cytosol] => ADP [cytosol] + H+ [cytosol] + Phosphate [cytosol] + Phosphatidylglycerol (ditetradec-7-enoyl, n-C14:1) [periplasm]
   Genes: WP_041562089.1

90. Phosphatidylglycerol transport via ABC system (n-C16:0, periplasm)
   ATP [cytosol] + H2O [cytosol] + Phosphatidylglycerol (dihexadecanoyl, n-C16:0) [cytosol] => ADP [cytosol] + H+ [cytosol] + Phosphate [cytosol] + Phosphatidylglycerol (dihexadecanoyl, n-C16:0) [periplasm]
   Genes: WP_041562089.1

91. Phosphatidylglycerol transport via ABC system (n-C16:1, periplasm)
   ATP [cytosol] + H2O [cytosol] + Phosphatidylglycerol (dihexadec-9-enoyl, n-C16:1) [cytosol] => ADP [cytosol] + H+ [cytosol] + Phosphate [cytosol] + Phosphatidylglycerol (dihexadec-9-enoyl, n-C16:1) [periplasm]
   Genes: WP_041562089.1

92. Phosphatidylglycerol transport via ABC system (n-C18:0, periplasm)
   ATP [cytosol] + H2O [cytosol] + Phosphatidylglycerol (dioctadecanoyl, n-C18:0) [cytosol] => ADP [cytosol] + H+ [cytosol] + Phosphate [cytosol] + Phosphatidylglycerol (dioctadecanoyl, n-C18:0) [periplasm]
   Genes: WP_041562089.1

93. Phosphatidylglycerol transport via ABC system (n-C18:1, periplasm)
   ATP [cytosol] + H2O [cytosol] + Phosphatidylglycerol (dioctadec-11-enoyl, n-C18:1) [cytosol] => ADP [cytosol] + H+ [cytosol] + Phosphate [cytosol] + Phosphatidylglycerol (dioctadec-11-enoyl, n-C18:1) [periplasm]
   Genes: WP_041562089.1

94. Phosphatidylglycerophosphate transport via ABC system (n-C16:0, periplasm)
   ATP [cytosol] + H2O [cytosol] + Phosphatidylglycerophosphate (dihexadecanoyl, n-C16:0) [cytosol] => ADP [cytosol] + H+ [cytosol] + Phosphate [cytosol] + Phosphatidylglycerophosphate (dihexadecanoyl, n-C16:0) [periplasm]
   Genes: WP_014913262.1 or WP_041562089.1

95. Inorganic diphosphatase (one proton translocation) (periplasm), EC 3.6.1.1
   H2O [cytosol] + Diphosphate [cytosol] => 2 Phosphate [cytosol] + H+ [periplasm]
   Genes: WP_041562147.1

96. H+/Propionate symporter (periplasm)
   H+ [periplasm] + Propionate (n-C3:0) [periplasm] => H+ [cytosol] + Propionate (n-C3:0) [cytosol]
   Genes: WP_014910821.1

97. Na+/Propionate symporter (periplasm)
   Sodium [periplasm] + Propionate (n-C3:0) [periplasm] => Sodium [cytosol] + Propionate (n-C3:0) [cytosol]
   Genes: WP_014908335.1 or WP_014910821.1

98. L-proline transport via ABC system (periplasm)
   ATP [cytosol] + H2O [cytosol] + L-Proline [periplasm] => ADP [cytosol] + H+ [cytosol] + Phosphate [cytosol] + L-Proline [cytosol]
   Genes: WP_014910160.1 and WP_014912920.1 and WP_014912963.1 and AC3XPO_RS17560 and AC3XPO_RS17575

99. L-proline reversible transport via proton symport (periplasm)
   H+ [periplasm] + L-Proline [periplasm] <=> H+ [cytosol] + L-Proline [cytosol]
   Genes: WP_014908854.1

100. L-Prolinylglycine (Pro-Gly) transport via ABC system (periplasm)
   ATP [cytosol] + H2O [cytosol] + L-Prolinylglycine [periplasm] => ADP [cytosol] + H+ [cytosol] + Phosphate [cytosol] + L-Prolinylglycine [cytosol]
   Genes: WP_014908187.1 and AC3XPO_RS05510 and AC3XPO_RS05515 and WP_014913184.1 and WP_041561688.1

101. Na+/Proline-L symporter (periplasm)
   Sodium [periplasm] + L-Proline [periplasm] => Sodium [cytosol] + L-Proline [cytosol]
   Genes: WP_014908335.1

102. Putrescine transport via ABC system (periplasm), EC 3.6.3.31
   ATP [cytosol] + H2O [cytosol] + Putrescine [periplasm] => ADP [cytosol] + H+ [cytosol] + Phosphate [cytosol] + Putrescine [cytosol]
   Genes: WP_014912241.1

103. Pyruvate reversible transport via proton symport (periplasm)
   H+ [periplasm] + Pyruvate [periplasm] <=> H+ [cytosol] + Pyruvate [cytosol]
   Genes: WP_014910821.1

104. Pyruvate transport via sodium symport
   Sodium [periplasm] + Pyruvate [periplasm] => Sodium [cytosol] + Pyruvate [cytosol]
   Genes: WP_014910821.1

105. D-ribose transport via ABC system (periplasm), EC 3.6.3.17
   ATP [cytosol] + H2O [cytosol] + D-Ribose [periplasm] => ADP [cytosol] + H+ [cytosol] + Phosphate [cytosol] + D-Ribose [cytosol]
   Genes: AC3XPO_RS08405

106. Salmochelin S4 transport via ABC system periplasm
   ATP [cytosol] + H2O [cytosol] + Salmochelin-S4 [cytosol] => ADP [cytosol] + H+ [cytosol] + Phosphate [cytosol] + Salmochelin-S4 [periplasm]
   Genes: WP_014913262.1

107. L-serine reversible transport via proton symport (periplasm)
   H+ [periplasm] + L-Serine [periplasm] <=> H+ [cytosol] + L-Serine [cytosol]

108. Shikimate transport in via proton symport (periplasm)
   H+ [periplasm] + Shikimate [periplasm] => H+ [cytosol] + Shikimate [cytosol]
   Genes: AC3XPO_RS19590

109. Sulfoacetate transport via ABC system (periplasm)
   ATP [cytosol] + H2O [cytosol] + Sulfoacetate [periplasm] => ADP [cytosol] + H+ [cytosol] + Phosphate [cytosol] + Sulfoacetate [cytosol]
   Genes: (WP_014908843.1 and WP_014911294.1 and WP_014912477.1) or (AC3XPO_RS17060 and AC3XPO_RS17065 and WP_041561930.1)

110. Taurine transport via ABC system (periplasm), EC 3.6.3.36
   ATP [cytosol] + H2O [cytosol] + Taurine [periplasm] => ADP [cytosol] + H+ [cytosol] + Phosphate [cytosol] + Taurine [cytosol]
   Genes: AC3XPO_RS17060 and AC3XPO_RS17065 and WP_041561930.1

111. UHBZ1t LPAREN pp RPAREN
   H+ [periplasm] + 4-Hydroxybenzoate [periplasm] <=> 4-Hydroxybenzoate [cytosol] + H+ [cytosol]

112. L-arginine transport via ABC system (periplasm), EC 3.6.3.21
   ATP [cytosol] + H2O [cytosol] + L-Arginine [periplasm] => ADP [cytosol] + L-Arginine [cytosol] + H+ [cytosol] + Phosphate [cytosol]
   Genes: AC3XPO_RS05185 and WP_014913056.1

113. L-arginine transport out via proton antiport (cytoplasm to periplasm)
   L-Arginine [cytosol] + H+ [periplasm] => H+ [cytosol] + L-Arginine [periplasm]
   Genes: WP_014909707.1

114. Arsenate reversible transport via symport (periplasm)
   H+ [periplasm] + Arsenate [periplasm] <=> Arsenate [cytosol] + H+ [cytosol]

115. Arsenate transporter via sodium antiport (periplasm)
   Arsenate [cytosol] + Sodium [periplasm] => Sodium [cytosol] + Arsenate [periplasm]
   Genes: WP_014913538.1

116. L-cysteine uptake via ABC system (periplasm), EC 3.6.3.21
   ATP [cytosol] + H2O [cytosol] + L-Cysteine [periplasm] => ADP [cytosol] + L-Cysteine [cytosol] + H+ [cytosol] + Phosphate [cytosol]
   Genes: ehuB and WP_014911490.1 and ehuA

117. L-cysteine export via facilitated transport
   L-Cysteine [cytosol] => L-Cysteine [periplasm]
   Genes: WP_014910725.1 or WP_014910934.1

118. Glutathione export via ABC system (cytoplasm to periplasm)
   ATP [cytosol] + Reduced glutathione [cytosol] + H2O [cytosol] => ADP [cytosol] + H+ [cytosol] + Phosphate [cytosol] + Reduced glutathione [periplasm]
   Genes: WP_014910011.1

119. Reduced glutathione via ABC system (periplasm)
   ATP [cytosol] + H2O [cytosol] + Reduced glutathione [periplasm] => ADP [cytosol] + Reduced glutathione [cytosol] + H+ [cytosol] + Phosphate [cytosol]
   Genes: (WP_014909683.1 and WP_014910150.1 and AC3XPO_RS10960 and AC3XPO_RS05725) or (WP_014909683.1 and WP_014910150.1 and AC3XPO_RS05725 and AC3XPO_RS16410)

120. Lactose transport via proton aniport (periplasm)
   Lactose [cytosol] + H+ [periplasm] => H+ [cytosol] + Lactose [periplasm]
   Genes: WP_014908396.1

121. Lactose transport via proton symport (periplasm)
   H+ [periplasm] + Lactose [periplasm] <=> H+ [cytosol] + Lactose [cytosol]

122. L-lysine transport via ABC system (periplasm), EC 3.6.3.21
   ATP [cytosol] + H2O [cytosol] + L-Lysine [periplasm] => ADP [cytosol] + H+ [cytosol] + L-Lysine [cytosol] + Phosphate [cytosol]
   Genes: AC3XPO_RS05185 and WP_014913056.1

123. L-lysine transport out via proton antiport (cytoplasm to periplasm)
   L-Lysine [cytosol] + H+ [periplasm] => H+ [cytosol] + L-Lysine [periplasm]
   Genes: WP_014909707.1 or WP_014909903.1

124. Melibiose transport in via symport (periplasm)
   H+ [periplasm] + Melibiose [periplasm] => H+ [cytosol] + Melibiose [cytosol]
   Genes: AC3XPO_RS21070

125. Melibiose transport in via antiport (periplasm)
   Melibiose [cytosol] + H+ [periplasm] => H+ [cytosol] + Melibiose [periplasm]
   Genes: WP_014908396.1

126. Succinate transport via proton symport (2 H) (periplasm)
   2 H+ [periplasm] + Succinate [periplasm] => 2 H+ [cytosol] + Succinate [cytosol]
   Genes: WP_014908206.1

127. Tartrate/succinate antiporter (periplasm)
   Succinate [cytosol] + L-tartrate [periplasm] <=> L-tartrate [cytosol] + Succinate [periplasm]
   Genes: WP_014908399.1

128. L-threonine efflux transport via proton antiport (periplasm)
   L-Threonine [cytosol] + H+ [periplasm] => H+ [cytosol] + L-Threonine [periplasm]
   Genes: WP_014911336.1

129. L-threonine reversible transport via proton symport (periplasm)
   H+ [periplasm] + L-Threonine [periplasm] <=> H+ [cytosol] + L-Threonine [cytosol]

Genes: WP_014910821.1, WP_041561937.1, WP_014909870.1, WP_041562189.1, WP_014908206.1, WP_014908364.1, AC3XPO_RS14055, WP_026124757.1, WP_014908187.1, AC3XPO_RS05510, AC3XPO_RS05515, WP_014913184.1, WP_041561688.1, WP_014911855.1, WP_014908396.1, AC3XPO_RS05185, WP_014913056.1, WP_014909707.1, WP_014913538.1, WP_014908843.1, WP_014911294.1, WP_014912477.1, AC3XPO_RS17060, AC3XPO_RS17065, WP_041561930.1, WP_014910004.1, WP_051018245.1, WP_014908854.1, WP_014908676.1, WP_014909601.1, AC3XPO_RS18720, ehuB, WP_014911490.1, ehuA, WP_014910725.1, WP_014910934.1, AC3XPO_RS08100, WP_014913262.1, WP_014908178.1, WP_014908987.1, WP_014911892.1, WP_014912991.1, WP_042281583.1, WP_014912443.1, WP_014910011.1, WP_014909683.1, WP_014910150.1, AC3XPO_RS10960, AC3XPO_RS05725, AC3XPO_RS16410, WP_014910160.1, WP_014912920.1, WP_014912963.1, AC3XPO_RS17560, AC3XPO_RS17575, WP_014909903.1, AC3XPO_RS21070, WP_014908196.1, WP_014910166.1, WP_014912529.1, WP_014911336.1, WP_041562089.1, WP_041562147.1, WP_014908335.1, WP_014912241.1, AC3XPO_RS08405, AC3XPO_RS19590, WP_014908399.1

Subsystem: Transport, Inner Membrane